Organism: Amorphotheca resinae ATCC 22711. Proteins placed by automatic annotation (unreviewed entries).

Sub-pathway: dimethylallyl diphosphate from isopentenyl diphosphate
Step 1 of 1: isopentenyl-diphosphate Delta-isomerase (EC 5.3.3.2). Genes: M430DRAFT_19676 (A0A2T3B016)
  isopentenyl diphosphate = dimethylallyl diphosphate [RHEA:23284]

Pathway: dimethylallyl diphosphate biosynthesis (isoprenoid biosynthesis) in Amorphotheca resinae ATCC 22711.
